Phenylalanine, tyrosine and tryptophan biosynthesis - Rickettsia montanensis
KEGG pathway rmo00400
Organism: Rickettsia montanensis (Prokaryotes > Bacteria > Alphaproteobacteria > Rickettsia)
Genes are placed on KEGG's reference pathway by orthology. The organism may not use every step.
Class: Metabolism > Amino acid metabolism

Reactions
- Phenylpyruvate <=> L-Phenylalanine. L-Phenylalanine + 2-Oxoglutarate <=> Phenylpyruvate + L-Glutamate (R00694, EC 2.6.1.1). Catalysed by aspartate aminotransferase: MCI_04800.
- 3-(4-Hydroxyphenyl)pyruvate <=> L-Tyrosine. L-Tyrosine + 2-Oxoglutarate <=> 3-(4-Hydroxyphenyl)pyruvate + L-Glutamate (R00734, EC 2.6.1.1). Catalysed by aspartate aminotransferase: MCI_04800.
